AMP biosynthesis via salvage pathway in Aramus guarauna

Class: Purine metabolism. Proteins placed by automatic annotation (unreviewed entries).

Sub-pathway: AMP from adenine
Step 1 of 1: adenine phosphoribosyltransferase (EC 2.4.2.7). Genes: Aprt (ARAGUA_R08523, A0A7L1SPI6)
  AMP + diphosphate = 5-phospho-alpha-D-ribose 1-diphosphate + adenine [RHEA:16609]

Sub-pathway: AMP from adenosine
Step 1 of 1: adenosine kinase (EC 2.7.1.20). Genes: Adk (ARAGUA_R03146, A0A7L1SHR9)
  adenosine + ATP = AMP + ADP + H(+) [RHEA:20824]
